Peptidoglycan recycling in Alteribacter lacisalsi

Class: Cell wall biogenesis. Proteins placed by automatic annotation (unreviewed entries).

Member: anhydro-N-acetylmuramic acid kinase (EC 2.7.1.170). Genes: anmK (CR205_11705, A0A2W0H3I3)
  1,6-anhydro-N-acetyl-beta-muramate + ATP + H2O = N-acetyl-D-muramate 6-phosphate + ADP + H(+) [RHEA:24952]
